MapMan bin: RNA biosynthesis > transcriptional regulation > Homeobox  transcription factor superfamily
Species: Setaria italica
Database: MapMan bin assignment (PLAZA 5.0)
Identifier: 15.5.3
Parent bin: RNA biosynthesis > transcriptional regulation
Child terms with annotated genes: RNA biosynthesis > transcriptional regulation > Homeobox  transcription factor superfamily > transcription factor (HD-ZIP I/II) (26); RNA biosynthesis > transcriptional regulation > Homeobox  transcription factor superfamily > transcription factor (PINTOX) (1); RNA biosynthesis > transcriptional regulation > Homeobox  transcription factor superfamily > transcription factor (NDX) (1); RNA biosynthesis > transcriptional regulation > Homeobox  transcription factor superfamily > transcription factor (zf-HD) (17); RNA biosynthesis > transcriptional regulation > Homeobox  transcription factor superfamily > transcription factor (HD-ZIP III) (5); RNA biosynthesis > transcriptional regulation > Homeobox  transcription factor superfamily > transcription factor (HD-ZIP IV) (17); RNA biosynthesis > transcriptional regulation > Homeobox  transcription factor superfamily > transcription factor (KNOX) (11); RNA biosynthesis > transcriptional regulation > Homeobox  transcription factor superfamily > transcription factor (BEL) (13); RNA biosynthesis > transcriptional regulation > Homeobox  transcription factor superfamily > transcription factor (WOX) (13); RNA biosynthesis > transcriptional regulation > Homeobox  transcription factor superfamily > transcription factor (PHD) (2); RNA biosynthesis > transcriptional regulation > Homeobox  transcription factor superfamily > transcription factor (LD) (1)

RNA biosynthesis > transcriptional regulation > Homeobox  transcription factor superfamily > transcription factor (HD-ZIP I/II) (26):
- Seita.5G241600
- Seita.2G368600
- Seita.9G511500
- Seita.9G248400
- Seita.7G184600
- Seita.2G236800
- Seita.1G306100
- Seita.2G284000
- Seita.9G503700
- Seita.6G187700
- Seita.9G258100
- Seita.1G253700
- Seita.4G029000
- Seita.6G145000
- Seita.7G187800
- Seita.9G481800
- Seita.9G524200
- Seita.1G088000
- Seita.9G321500
- Seita.4G245400
- Seita.4G029200
- Seita.2G193200
- Seita.1G201700
- Seita.1G087900
- Seita.9G301000
- Seita.6G176400

RNA biosynthesis > transcriptional regulation > Homeobox  transcription factor superfamily > transcription factor (PINTOX) (1):
Seita.4G224400

RNA biosynthesis > transcriptional regulation > Homeobox  transcription factor superfamily > transcription factor (NDX) (1):
- Seita.8G215200

RNA biosynthesis > transcriptional regulation > Homeobox  transcription factor superfamily > transcription factor (zf-HD) (17):
Seita.1G290100, Seita.2G200300, Seita.2G204400, Seita.2G204500, Seita.2G236300, Seita.3G098100, Seita.3G134200, Seita.5G273000, Seita.6G160500, Seita.6G161100, Seita.6G185900, Seita.7G102000, Seita.7G307300, Seita.8G007100, Seita.8G080800, Seita.9G115100, Seita.9G245000

RNA biosynthesis > transcriptional regulation > Homeobox  transcription factor superfamily > transcription factor (HD-ZIP III) (5):
- Seita.3G395000
- Seita.5G141300
- Seita.9G158800
- Seita.9G219700
- Seita.9G572600

RNA biosynthesis > transcriptional regulation > Homeobox  transcription factor superfamily > transcription factor (HD-ZIP IV) (17):
Seita.5G079000, Seita.8G063700, Seita.1G335800, Seita.7G203300, Seita.5G326100, Seita.2G282200, Seita.6G072700, Seita.5G344800, Seita.7G063300, Seita.7G246700, Seita.7G060900, Seita.6G039900, Seita.2G112400, Seita.7G061100, Seita.9G309800, Seita.4G084600, Seita.2G114000

RNA biosynthesis > transcriptional regulation > Homeobox  transcription factor superfamily > transcription factor (KNOX) (11):
Seita.1G060600 Seita.2G025300 Seita.3G050400 Seita.4G199200 Seita.5G027000 Seita.6G108000 Seita.9G074700 Seita.9G109300 Seita.9G109500 Seita.9G142500 Seita.9G560500

RNA biosynthesis > transcriptional regulation > Homeobox  transcription factor superfamily > transcription factor (BEL) (13):
Seita.4G239300 Seita.5G381300 Seita.8G040900 Seita.9G105300 Seita.4G006100 Seita.9G528900 Seita.3G404800 Seita.9G139700 Seita.9G560100 Seita.9G139600 Seita.3G220700 Seita.1G030600 Seita.9G343300

RNA biosynthesis > transcriptional regulation > Homeobox  transcription factor superfamily > transcription factor (WOX) (13):
Seita.2G436700, Seita.3G027800, Seita.3G043800, Seita.3G145800, Seita.5G263100, Seita.5G360500, Seita.5G376400, Seita.5G385900, Seita.6G090700, Seita.7G263200, Seita.7G334400, Seita.8G001300, Seita.9G418900

RNA biosynthesis > transcriptional regulation > Homeobox  transcription factor superfamily > transcription factor (PHD) (2):
- Seita.3G176600
- Seita.5G316900

RNA biosynthesis > transcriptional regulation > Homeobox  transcription factor superfamily > transcription factor (LD) (1):
- Seita.5G442400
